Organism: Pisum sativum
Source: MapMan bin assignment (PLAZA 5.0)

Genes assigned to this bin (5):
Psat1g039440 Psat2g101040 Psat3g000280 Psat5g020480 Psat7g129560

MapMan bin: RNA biosynthesis > RNA polymerase II-dependent transcription > transcription co-activation > MEDIATOR complex > other components > component MED25
Identifier: 15.3.4.4.5.1
Parent bin: RNA biosynthesis > RNA polymerase II-dependent transcription > transcription co-activation > MEDIATOR complex > other components
